Iron-sulfur cluster biosynthesis in Anaerocolumna xylanovorans DSM 12503

Class: Cofactor biosynthesis. Proteins placed by automatic annotation (unreviewed entries).

Member: cysteine desulfurase (EC 2.8.1.7). Genes: iscS (SAMN02745217_04203, A0A1M7YLY7)
  (sulfur carrier)-H + L-cysteine = (sulfur carrier)-SH + L-alanine [RHEA:43892]
